TCA cycle, glyoxylate bypass in Salipiger abyssi JLT2014

Genome GCF_001975705.1 (Alphaproteobacteria); 1 of 2 orthologous groups present.

- AceB, Malate synthase (COG2225; EC 2.3.3.9): Ga0080574_RS18165 (WP_076702974.1, 714 aa)
Not found in this genome: AceA (COG2224)
